Lysine metabolism in Legionella spiritensis Mt St Helens 9
Subsystem of EMBL GEMs Legionella spiritensis Mt St Helens 9, a genome-scale metabolic model of Legionella spiritensis Mt St Helens 9. It holds 16 reactions and 9 genes.
The model file names no subsystems; reactions are grouped by the subsystem or pathway that their identifiers have in BiGG, VMH, KEGG or MetaCyc, so a group may be only a fragment of its pathway.

- L-Lysine + O2 => CO2 + H+ + H2O + 5-Aminopentanamide in the cytosol. Lysine oxygenase (EC 1.13.12.2), no gene assigned.
- H2O + 5-Aminopentanamide => 5-Aminopentanoate + Ammonia in the cytosol. APENTAMAH (EC 3.5.1.30), no gene assigned.
- 2-Oxoglutarate + 5-Aminopentanoate <=> L-Glutamate + 5-Oxopentanoate in the cytosol. 5-aminopentanoate:2-oxoglutarate aminotransferase (EC 2.6.1.48), no gene assigned.
- L-Glutamate + 2 Oxoadipate <=> 2-Oxoglutarate + L 2 Aminoadipate in the cytosol. 2 aminoadipate transaminase (EC 2.6.1.39), no gene assigned.
- H2O + NAD+ + 5-Oxopentanoate => 2 H+ + NADH + Glutarate in the cytosol. Glutarate-semialdehyde:NAD+ oxidoreductase (EC 1.2.1.20), encoded by WP_058482576.1 or WP_058483384.1 or WP_082642854.1.
- ATP + CoA + Glutarate => ADP + Phosphate + Glutaryl-CoA in the cytosol. Glutaryl-CoA synthetase (EC 6.2.1.6), encoded by WP_058482788.1.
- FAD + H+ + Glutaryl-CoA => Crotonoyl-CoA + CO2 + FADH2 in the cytosol. Glutaryl-CoA dehydrogenase (citosol) (EC 1.3.99.7), encoded by WP_058482608.1.
- L-Lysine <=> D-Lysine in the cytosol. Lysine racemase (EC 5.1.1.9), no gene assigned.
- Pyruvate + D-Lysine <=> D-Alanine + 6-Amino-2-oxohexanoate in the cytosol. D Lysinepyruvate aminotransferase, no gene assigned.
- 6-Amino-2-oxohexanoate <=> H2O + Delta1-Piperideine-2-carboxylate in the cytosol. PPD2CSPp spontaneous cyclization reaction, no gene assigned.
- H+ + NADPH + Delta1-Piperideine-2-carboxylate => NADP+ + L-Pipecolate in the cytosol. L PipecolateNADP 2 oxidoreductase (EC 1.5.1.21), no gene assigned.
- O2 + L-Pipecolate => H+ + Hydrogen peroxide + 2,3,4,5-Tetrahydropyridine-2-carboxylate in the cytosol. L Pipecolateoxygen 1 6 oxidoreductase (EC 1.5.3.7), encoded by WP_058483789.1.
- H+ + H2O + 2,3,4,5-Tetrahydropyridine-2-carboxylate <=> L 2 Aminoadipate 6 semialdehyde in the cytosol. AAPSAS (EC 1.2.1.31, 1.4.1.18), no gene assigned.
- H2O + NAD+ + L 2 Aminoadipate 6 semialdehyde => 2 H+ + NADH + L 2 Aminoadipate in the cytosol. L-aminoadipate-semialdehyde dehydrogenase (NADH) (EC 1.2.1.31), encoded by WP_058483544.1.
- H+ + 2 Oxoadipate + Lipoamide => CO2 + S-Glutaryldihydrolipoamide in the cytosol. 2 Oxoadipatelipoamde 2 oxidoreductase decarboxylating and acceptor succinylating (EC 1.2.4.2), encoded by WP_058482790.1.
- CoA + S-Glutaryldihydrolipoamide => Dihydrolipoamide + Glutaryl-CoA in the cytosol. Glutaryl CoAdihydrolipoamide S succinyltransferase (EC 2.3.1.61), encoded by WP_058482791.1.

Genes: WP_058483544.1, WP_058482788.1, WP_058482791.1, WP_058482608.1, WP_058483789.1, WP_058482790.1, WP_058482576.1, WP_058483384.1, WP_082642854.1